Phytohormone action > signalling peptides > CRP (cysteine-rich-peptide) category > EC1-peptide activity > EC1-precursor polypeptide
Capsicum annuum, MapMan bin assignment (PLAZA 5.0)

Identifier: 11.10.2.5.1
Parent bin: Phytohormone action > signalling peptides > CRP (cysteine-rich-peptide) category > EC1-peptide activity

Genes assigned to this bin (3):
- CAN.G516.7
- CAN.G264.6
- CAN.G476.14
